AMP biosynthesis via de novo pathway in Hymenobacter arizonensis

Class: Purine metabolism. Proteins placed by automatic annotation (unreviewed entries).

Sub-pathway: AMP from IMP
Step 1 of 2: adenylosuccinate synthase (EC 6.3.4.4). Genes: purA (SAMN04515668_3802, A0A1I6ARB5)
  IMP + L-aspartate + GTP = N(6)-(1,2-dicarboxyethyl)-AMP + GDP + phosphate + 2 H(+) [RHEA:15753]
Step 2 of 2: adenylosuccinate lyase (EC 4.3.2.2). Genes: SAMN04515668_0009 (A0A1I5SCU4)
  (2S)-2-[5-amino-1-(5-phospho-beta-D-ribosyl)imidazole-4-carboxamido]succinate = 5-amino-1-(5-phospho-beta-D-ribosyl)imidazole-4-carboxamide + fumarate [RHEA:23920]
  N(6)-(1,2-dicarboxyethyl)-AMP = fumarate + AMP [RHEA:16853]
